Vitamin B6 metabolism - Guptibacillus hwajinpoensis
KEGG pathway phj00750
Organism: Guptibacillus hwajinpoensis (Prokaryotes > Bacteria > Bacilli > Guptibacillus)
Projected from a reference pathway through KEGG orthologs, so not all of it need apply to this organism.
Class: Metabolism > Metabolism of cofactors and vitamins

## Reactions
  2-Oxo-3-hydroxy-4-phosphobutanoate <=> O-Phospho-4-hydroxy-L-threonine. O-Phospho-4-hydroxy-L-threonine + 2-Oxoglutarate <=> 2-Oxo-3-hydroxy-4-phosphobutanoate + L-Glutamate (R05085, EC 2.6.1.52). Catalysed by phosphoserine aminotransferase: serC (LC071_14970).
  D-Ribose 5-phosphate + D-Glyceraldehyde 3-phosphate + L-Glutamine => Pyridoxal phosphate. D-Ribose 5-phosphate + D-Glyceraldehyde 3-phosphate + L-Glutamine <=> Pyridoxal phosphate + L-Glutamate + 3 H2O + Orthophosphate (R10089, EC 4.3.3.6). Catalysed by pyridoxal 5'-phosphate synthase pdxS subunit: pdxS (LC071_11915); pyridoxal 5'-phosphate synthase pdxT subunit: pdxT (LC071_11920).
  O-Phospho-4-hydroxy-L-threonine => 4-Hydroxy-L-threonine. O-Phospho-4-hydroxy-L-threonine + H2O <=> 4-Hydroxy-L-threonine + Orthophosphate (R05086, EC 4.2.3.1). Catalysed by threonine synthase: LC071_19340, thrC (LC071_21565).

## Modules complete in this genome
  Pyridoxal phosphate biosynthesis, R5P + glyceraldehyde-3P + glutamine => pyridoxal-P (M00916)
